Pathway: Valine, leucine and isoleucine biosynthesis - Aeromonas allosaccharophila
KEGG pathway aall00290
Organism: Aeromonas allosaccharophila (Prokaryotes > Bacteria > other Gammaproteobacteria > Aeromonas)
The steps and any description are KEGG's general ones. This genome's genes are matched to them by orthology.
Class: Metabolism > Amino acid metabolism

## Valine/isoleucine biosynthesis, pyruvate => valine / 2-oxobutanoate => isoleucine (module M00019, complete in this genome)
1. Pyruvate => (S)-2-Acetolactate. (S)-2-Acetolactate + CO2 <=> 2 Pyruvate (R00226, EC 2.2.1.6). Catalysed by acetolactate synthase I/II/III large subunit: I6G90_16815, I6G90_19410; acetolactate synthase I/III small subunit: ilvN (I6G90_19415); acetolactate synthase II small subunit: ilvM (I6G90_16820).
2. (S)-2-Acetolactate <=> 3-Hydroxy-3-methyl-2-oxobutanoic acid (R05071, EC 1.1.1.86). Catalysed by ketol-acid reductoisomerase: ilvC (I6G90_16425).
3. 3-Hydroxy-3-methyl-2-oxobutanoic acid <=> (R)-2,3-Dihydroxy-3-methylbutanoate. (R)-2,3-Dihydroxy-3-methylbutanoate + NADP+ <=> 3-Hydroxy-3-methyl-2-oxobutanoic acid + NADPH + H+ (R04440, EC 1.1.1.86). Catalysed by ketol-acid reductoisomerase: ilvC.
Alternative to steps 2-3: (S)-2-Acetolactate => (R)-2,3-Dihydroxy-3-methylbutanoate. (R)-2,3-Dihydroxy-3-methylbutanoate + NADP+ <=> (S)-2-Acetolactate + NADPH + H+ (R04439, EC 1.1.1.86). Catalysed by ketol-acid reductoisomerase: ilvC.
4. (R)-2,3-Dihydroxy-3-methylbutanoate => 3-Methyl-2-oxobutanoic acid. (R)-2,3-Dihydroxy-3-methylbutanoate <=> 3-Methyl-2-oxobutanoic acid + H2O (R04441, EC 4.2.1.9). Catalysed by dihydroxy-acid dehydratase: ilvD (I6G90_16830).
5. 3-Methyl-2-oxobutanoic acid => L-Valine. L-Valine + 2-Oxoglutarate <=> 3-Methyl-2-oxobutanoic acid + L-Glutamate (R01214, EC 2.6.1.42). Catalysed by branched-chain amino acid aminotransferase: I6G90_16825.
6. New starting compound: 2-Oxobutanoate => (S)-2-Aceto-2-hydroxybutanoate. Pyruvate + 2-Oxobutanoate <=> (S)-2-Aceto-2-hydroxybutanoate + CO2 (R08648, EC 2.2.1.6). Catalysed by acetolactate synthase I/II/III large subunit: I6G90_16815, I6G90_19410; acetolactate synthase I/III small subunit: ilvN; acetolactate synthase II small subunit: ilvM.
7. (S)-2-Aceto-2-hydroxybutanoate <=> (R)-3-Hydroxy-3-methyl-2-oxopentanoate (R05069, EC 1.1.1.86). Catalysed by ketol-acid reductoisomerase: ilvC.
8. (R)-3-Hydroxy-3-methyl-2-oxopentanoate <=> (R)-2,3-Dihydroxy-3-methylpentanoate. (R)-2,3-Dihydroxy-3-methylpentanoate + NADP+ <=> (R)-3-Hydroxy-3-methyl-2-oxopentanoate + NADPH + H+ (R05068, EC 1.1.1.86). Catalysed by ketol-acid reductoisomerase: ilvC.
9. (R)-2,3-Dihydroxy-3-methylpentanoate => (S)-3-Methyl-2-oxopentanoic acid. (R)-2,3-Dihydroxy-3-methylpentanoate <=> (S)-3-Methyl-2-oxopentanoic acid + H2O (R05070, EC 4.2.1.9). Catalysed by dihydroxy-acid dehydratase: ilvD.
10. (S)-3-Methyl-2-oxopentanoic acid => L-Isoleucine. L-Isoleucine + 2-Oxoglutarate <=> (S)-3-Methyl-2-oxopentanoic acid + L-Glutamate (R02199, EC 2.6.1.42). Catalysed by branched-chain amino acid aminotransferase: I6G90_16825.

## Leucine biosynthesis, 2-oxoisovalerate => 2-oxoisocaproate (module M00432, complete in this genome)
1. 3-Methyl-2-oxobutanoic acid + Acetyl-CoA => alpha-Isopropylmalate. alpha-Isopropylmalate + CoA <=> Acetyl-CoA + 3-Methyl-2-oxobutanoic acid + H2O (R01213, EC 2.3.3.13). Catalysed by 2-isopropylmalate synthase: leuA (I6G90_19385).
2. alpha-Isopropylmalate <=> (2R,3S)-3-Isopropylmalate. alpha-Isopropylmalate <=> 2-Isopropylmaleate + H2O (R03968, EC 4.2.1.33). Catalysed by 3-isopropylmalate/(R)-2-methylmalate dehydratase large subunit: leuC (I6G90_19375); 3-isopropylmalate/(R)-2-methylmalate dehydratase small subunit: leuD (I6G90_19370). Then: (2R,3S)-3-Isopropylmalate <=> 2-Isopropylmaleate + H2O (R04001, EC 4.2.1.33). Catalysed by 3-isopropylmalate/(R)-2-methylmalate dehydratase large subunit: leuC; 3-isopropylmalate/(R)-2-methylmalate dehydratase small subunit: leuD.
3. (2R,3S)-3-Isopropylmalate => 4-Methyl-2-oxopentanoate. (2R,3S)-3-Isopropylmalate + NAD+ <=> (2S)-2-Isopropyl-3-oxosuccinate + NADH + H+ (R04426, EC 1.1.1.85). Catalysed by 3-isopropylmalate dehydrogenase: leuB (I6G90_19380). Then: 4-Methyl-2-oxopentanoate + CO2 <=> (2S)-2-Isopropyl-3-oxosuccinate (R01652). Non-enzymatic.

## Isoleucine biosynthesis, pyruvate => 2-oxobutanoate (module M00535, partly present)
1. Pyruvate => (R)-2-Methylmalate. Reaction R07399. No gene is listed for this step.
2. (R)-2-Methylmalate => 2-Methylmaleate. (R)-2-Methylmalate <=> 2-Methylmaleate + H2O (R03896, EC 4.2.1.35). Catalysed by 3-isopropylmalate/(R)-2-methylmalate dehydratase large subunit: leuC; 3-isopropylmalate/(R)-2-methylmalate dehydratase small subunit: leuD.
3. 2-Methylmaleate => D-erythro-3-Methylmalate. 2-Methylmaleate + H2O <=> D-erythro-3-Methylmalate (R03898, EC 4.2.1.35). Catalysed by 3-isopropylmalate/(R)-2-methylmalate dehydratase large subunit: leuC; 3-isopropylmalate/(R)-2-methylmalate dehydratase small subunit: leuD.
4. D-erythro-3-Methylmalate => 2-Oxobutanoate. 2-Oxobutanoate + CO2 + NADH + H+ <=> D-erythro-3-Methylmalate + NAD+ (R00994, EC 1.1.1.85). Catalysed by 3-isopropylmalate dehydrogenase: leuB.

## Further reactions
L-Threonine => 2-Oxobutanoate. L-Threonine <=> 2-Oxobutanoate + Ammonia (R00996, EC 4.3.1.19). Catalysed by threonine dehydratase: tdcB (I6G90_09760), ilvA (I6G90_16835).
3-Methyl-2-oxobutanoic acid <=> L-Valine. L-Valine + Pyruvate <=> 3-Methyl-2-oxobutanoic acid + L-Alanine (R01215, EC 2.6.1.66). Catalysed by valine--pyruvate aminotransferase: I6G90_15790; alanine-synthesizing transaminase: I6G90_08800.
L-Leucine <=> 4-Methyl-2-oxopentanoate. L-Leucine + 2-Oxoglutarate <=> 4-Methyl-2-oxopentanoate + L-Glutamate (R01090, EC 2.6.1.42). Catalysed by branched-chain amino acid aminotransferase: I6G90_16825.

## Modules complete in this genome
Valine/isoleucine biosynthesis, pyruvate => valine / 2-oxobutanoate => isoleucine (M00019)
Isoleucine biosynthesis, threonine => 2-oxobutanoate => isoleucine (M00570)
Leucine biosynthesis, 2-oxoisovalerate => 2-oxoisocaproate (M00432)
